DUMP biosynthesis in Rhodobacter xanthinilyticus

Class: Pyrimidine metabolism. Proteins placed by automatic annotation (unreviewed entries).

Sub-pathway: dUMP from dCTP (dUTP route)
Step 2 of 2: dUTP diphosphatase (EC 3.6.1.23). Genes: dut (LPB142_03885, A0A1D9MGI3)
  dUTP + H2O = dUMP + diphosphate + H(+) [RHEA:10248]
